Organism: Oryza punctata. Proteins placed by automatic annotation (unreviewed entries).

Member: phosphoribulokinase (EC 2.7.1.19). Genes: OPUNC02G26550 (A0A0E0K3Y4), OPUNC04G21330 (A0A0E0KUM7)
  D-ribulose 5-phosphate + ATP = D-ribulose 1,5-bisphosphate + ADP + H(+) [RHEA:19365]

Pathway: Calvin cycle (carbohydrate biosynthesis) in Oryza punctata.
